Organism: Spirodela polyrhiza
Source: MapMan bin assignment (PLAZA 5.0)

MAP-kinase (7):
Spipo28G0026400, Spipo29G0005800, Spipo15G0017000, Spipo3G0030000, Spipo23G0026100, Spipo6G0069800, Spipo9G0013500

MapMan bin: Protein modification > phosphorylation > protein dual-specifity phosphatase families
Identifier: 18.4.27
Parent bin: Protein modification > phosphorylation
Child terms with annotated genes: Protein modification > phosphorylation > protein dual-specifity phosphatase families > MAP-kinase phosphatase (7)
